Pathway: Biosynthesis of various plant secondary metabolites - Ectopseudomonas oleovorans
KEGG pathway ppse00999
Organism: Ectopseudomonas oleovorans (Prokaryotes > Bacteria > other Gammaproteobacteria > Ectopseudomonas)
Derived from the reference map by orthology, which does not show that the pathway is active here.
Class: Metabolism > Biosynthesis of other secondary metabolites

Reactions:
* L-Methionine => S-Adenosyl-L-methionine. Orthophosphate + Diphosphate + S-Adenosyl-L-methionine <=> ATP + L-Methionine + H2O (R00177, EC 2.5.1.6). Catalysed by S-adenosylmethionine synthetase: metK (BN5_0340).
* cis-beta-D-Glucosyl-2-hydroxycinnamate => cis-2-Hydroxycinnamate. cis-beta-D-Glucosyl-2-hydroxycinnamate + H2O <=> cis-2-Hydroxycinnamate + D-Glucose (R04998, EC 3.2.1.21). Catalysed by beta-glucosidase: bglX (BN5_1219).
* 3-Dehydroshikimate => 3,5-Dehydroshikimate. 3-Dehydroshikimate + NADP+ <=> 3,5-Dehydroshikimate + NADPH + H+ (R12885, EC 1.1.1.25). Catalysed by shikimate dehydrogenase: aroE (BN5_0033).
